Organism: Thermogladius calderae 1633. Proteins placed by automatic annotation (unreviewed entries).

Sub-pathway: L-seryl-tRNA(Sec) from L-serine and tRNA(Sec)
Step 1 of 1: serine--tRNA ligase (EC 6.1.1.11). Genes: serS (TCELL_1144, I3TFM9)
  tRNA(Ser) + L-serine + ATP = L-seryl-tRNA(Ser) + AMP + diphosphate + H(+) [RHEA:12292]
  tRNA(Sec) + L-serine + ATP = L-seryl-tRNA(Sec) + AMP + diphosphate + H(+) [RHEA:42580]

Pathway: selenocysteinyl-tRNA(Sec) biosynthesis (aminoacyl-trna biosynthesis) in Thermogladius calderae 1633.
